Organism: Epilithonimonas hominis. Proteins placed by automatic annotation (unreviewed entries).

Sub-pathway: 2-oxobutanoate from L-threonine
Step 1 of 1: threonine ammonia-lyase (EC 4.3.1.19). Genes: ilvA (SAMN05421793_11118, A0A1H6J316)
  L-threonine = 2-oxobutanoate + NH4(+) [RHEA:22108]

Sub-pathway: L-isoleucine from 2-oxobutanoate
Step 1 of 4: acetolactate synthase (EC 2.2.1.6). Genes: SAMN05421793_11114 (A0A1H6J086), SAMN05421793_11113 (A0A1H6J7J1)
  2 pyruvate + H(+) = (2S)-2-acetolactate + CO2 [RHEA:25249]
Step 2 of 4: ketol-acid reductoisomerase (NADP(+)) (EC 1.1.1.86); ketol-acid reductoisomerase [NAD(P)(+)] (EC 1.1.1.383). Genes: ilvC (SAMN05421793_11115, A0A1H6J0A3)
  (2R)-2,3-dihydroxy-3-methylbutanoate + NADP(+) = (2S)-2-acetolactate + NADPH + H(+) [RHEA:22068]
  (2R,3R)-2,3-dihydroxy-3-methylpentanoate + NADP(+) = (S)-2-ethyl-2-hydroxy-3-oxobutanoate + NADPH + H(+) [RHEA:13493]
Step 3 of 4: dihydroxy-acid dehydratase (EC 4.2.1.9). Genes: ilvD (SAMN05421793_11112, A0A1H6J7G9)
  (2R,3R)-2,3-dihydroxy-3-methylpentanoate = (S)-3-methyl-2-oxopentanoate + H2O [RHEA:27694]
  (2R)-2,3-dihydroxy-3-methylbutanoate = 3-methyl-2-oxobutanoate + H2O [RHEA:24809]
Step 4 of 4: branched-chain-amino-acid transaminase (EC 2.6.1.42). Genes: ilvE (SAMN05421793_11111, A0A1H6J7F0)
  L-valine + 2-oxoglutarate = 3-methyl-2-oxobutanoate + L-glutamate [RHEA:24813]
  L-leucine + 2-oxoglutarate = 4-methyl-2-oxopentanoate + L-glutamate [RHEA:18321]
  L-isoleucine + 2-oxoglutarate = (S)-3-methyl-2-oxopentanoate + L-glutamate [RHEA:24801]

Pathway: L-isoleucine biosynthesis (amino-acid biosynthesis) in Epilithonimonas hominis.
